Gut microbiome atlas model msp_1402: Drug metabolism - other enzymes
Organism: unclassified Lachnospiraceae (metagenomic species pangenome msp_1402)
12 reactions.
The model file names no subsystems; reactions are grouped by the subsystem or pathway that their identifiers have in BiGG, VMH, KEGG or MetaCyc, so a group may be only a fragment of its pathway.

reaction | equation | compartment | EC | gene rule | PMID
rxn11749: 5'-deoxy-5-fluorocytidine aminohydrolase | NH3 + Doxifluridine → H2O + H+ + 5'-Deoxy-5-fluorocytidine | cytosol | 3.5.4.5 | - | -
rxn11755: 5,6-dihydro-5-fluorouracil amidohydrolase | H2O + 5-Fluorodihydrouracil → H+ + 2-Fluoro-3-ureidopropionic acid | cytosol | 3.5.2.2 | - | -
rxn11756: alpha-fluoro-beta-ureidopropionic acid amidohydrolase | H2O + 2 H+ + 2-Fluoro-3-ureidopropionic acid → CO2 + NH3 + alpha-Fluoro-beta-alanine | cytosol | 3.5.1.6 | - | -
rxn11757: 5-fluorouridine:phosphate alpha-D-ribosyltransferase | Ribose 1-phosphate + 5-FU ⇌ Phosphate + H+ + 5-Fluorouridine | cytosol | 2.4.2.3 | - | -
rxn11760: ATP:5-fluorouridine 5'-phosphotransferase | ATP + 5-Fluorouridine ⇌ ADP + 5-Fluorouridine monophosphate | cytosol | 2.7.1.48 | - | -
rxn11759: 5-fluorouridine monophosphate:diphosphate | PRPP + 5-FU → PPi + 5-Fluorouridine monophosphate | cytosol | 2.4.2.10 | - | -
rxn11765: 6-thioinosine 5'-monophosphate:diphosphate | PRPP + Mercaptopurine ⇌ PPi + 6-Thioinosine 5'-monophosphate | cytosol | 2.4.2.8 | - | -
rxn11768: 6-thioinosine 5'-monophosphate:NAD+ oxidoreductase | H2O + NAD + 6-Thioinosine 5'-monophosphate ⇌ NADH + H+ + 6-Thioxanthine 5'-monophosphate | cytosol | 1.1.1.205 | - | -
rxn11766: 6-methylthiopurine 5'-monophosphate ribonucleotide:diphosphate | PRPP + 6-Methylmercaptopurine → PPi + 6-Methylthioinosine-5'-monophosphate | cytosol | 2.4.2.8 | - | -
rxn11773: 6-thioguanosine monophosphate:diphosphate | PRPP + Thioguanine ⇌ PPi + 6-Thioguanosine monophosphate | cytosol | 2.4.2.8 | - | -
rxn11772: 6-thioxanthine 5'-monophosphate:L-glutamine amido-ligase | PPi + AMP + L-Glutamate + H+ + 6-Thioguanosine monophosphate → H2O + ATP + L-Glutamine + 6-Thioxanthine 5'-monophosphate | cytosol | 6.3.5.2 | - | -
rxn11788: SN38 glucuronide glucuronosohydrolase | H2O + SN-38G → Glucuronate + SN-38 | cytosol | 3.2.1.31 | - | -